# DNA damage response > nonhomologous end-joining (NHEJ) repair > LIG4-XRCC4 ligase complex > component XRCC4

Organism: Vaccinium macrocarpon
Source: MapMan bin assignment (PLAZA 5.0)

Genes assigned to this bin (1):
- vmacro15410

Identifier: 14.4.3.2
Parent bin: DNA damage response > nonhomologous end-joining (NHEJ) repair > LIG4-XRCC4 ligase complex
